Glycolysis in Pseudomonas aeruginosa PAO1

Genome GCF_000006765.1 (Gammaproteobacteria); 10 of 18 orthologous groups present.

- Glk, Glucokinase (COG0837; EC 2.7.1.2): PA3193 (NP_251883.1, 331 aa)
- Pgi, Glucose-6-phosphate isomerase (COG0166; EC 5.3.1.9): PA4732 (NP_253420.1, 554 aa)
- RbsK, 6-phosphofructokinase, ribokinase family (COG0524; EC 2.7.1.11): PA1950 (NP_250640.1, 308 aa), PA2261 (NP_250951.1, 316 aa), PA2344 (NP_251034.1, 310 aa)
- Fba, Fructose bisphosphate aldolase, class II (COG0191; EC 4.1.2.13): PA0555 (NP_249246.1, 354 aa)
- TpiA, Triosephosphate isomerase (COG0149; EC 5.3.1.1): PA4748 (NP_253436.1, 251 aa)
- GapA, Glyceraldehyde-3-phosphate dehydrogenase (COG0057; EC 1.2.1.12): PA0551 (NP_249242.1, 353 aa), PA3001 (NP_251691.1, 461 aa), PA3195 (NP_251885.1, 334 aa)
- Pgk, 3-phosphoglycerate kinase (COG0126; EC 2.7.2.3): PA0552 (NP_249243.1, 387 aa)
- GpmI, Phosphoglycerate mutase, BPG-independent (COG0696; EC 5.4.2.12): PA5131 (NP_253818.1, 515 aa)
- Eno, Enolase (COG0148; EC 4.2.1.11): PA3635 (NP_252325.1, 429 aa)
- PykF, Pyruvate kinase (COG0469; EC 2.7.1.40): PA1498 (NP_250189.1, 477 aa), PA4329 (NP_253019.1, 483 aa)
Not found in this genome: Hxk (COG5026), OxdD (COG2140), PfkA (COG0205), Pfk2 (COG4809), Fba1 (COG3588), FbaB (COG1830), GpmA (COG0588), ApgM (COG3635)
